Transport, extracellular in Staphylococcus xylosus ERR2221131 (part 2 of 2)
Subsystem of AGORA2 Staphylococcus xylosus ERR2221131, a genome-scale metabolic model of Staphylococcus xylosus ERR2221131, version 2.01. It holds 163 reactions and 144 genes.

reaction | equation | compartment | EC | gene rule | PMID
Glycyl-L-methionine transport via ABC system | ATP [cytosol] + Glycyl-L-methionine [extracellular space] + Water [cytosol] -> ADP [cytosol] + Glycyl-L-methionine [cytosol] + proton [cytosol] + hydrogenphosphate [cytosol] | several | - | ERR2221131.contigs.RAST.CDS.1106 or ERR2221131.contigs.RAST.CDS.1104 or ERR2221131.contigs.RAST.CDS.1105 or ERR2221131.contigs.RAST.CDS.299 or (ERR2221131.contigs.RAST.CDS.1107 or ERR2221131.contigs.RAST.CDS.959) | -
Glycyl-L-phenylalanine transport via ABC system | ATP [cytosol] + Glycylphenylalanine [extracellular space] + Water [cytosol] -> ADP [cytosol] + Glycylphenylalanine [cytosol] + proton [cytosol] + hydrogenphosphate [cytosol] | several | - | ERR2221131.contigs.RAST.CDS.1106 or ERR2221131.contigs.RAST.CDS.1104 or ERR2221131.contigs.RAST.CDS.1105 or ERR2221131.contigs.RAST.CDS.299 or (ERR2221131.contigs.RAST.CDS.959 or ERR2221131.contigs.RAST.CDS.1107) | -
Glycyl-L-proline transport via ABC system | ATP [cytosol] + Glycylproline [extracellular space] + Water [cytosol] -> ADP [cytosol] + Glycylproline [cytosol] + proton [cytosol] + hydrogenphosphate [cytosol] | several | - | ERR2221131.contigs.RAST.CDS.1106 or ERR2221131.contigs.RAST.CDS.1104 or ERR2221131.contigs.RAST.CDS.1105 or ERR2221131.contigs.RAST.CDS.299 or (ERR2221131.contigs.RAST.CDS.1107 or ERR2221131.contigs.RAST.CDS.959) | -
Glycyl-L-tyrosine transport via ABC system | ATP [cytosol] + Glycyl-L-tyrosine [extracellular space] + Water [cytosol] -> ADP [cytosol] + Glycyl-L-tyrosine [cytosol] + proton [cytosol] + hydrogenphosphate [cytosol] | several | - | ERR2221131.contigs.RAST.CDS.1106 or ERR2221131.contigs.RAST.CDS.1104 or ERR2221131.contigs.RAST.CDS.1105 or ERR2221131.contigs.RAST.CDS.299 or (ERR2221131.contigs.RAST.CDS.1107 or ERR2221131.contigs.RAST.CDS.959) | -
Glycine Reversible Transport via Proton Symport | Glycine [extracellular space] + proton [extracellular space] <-> Glycine [cytosol] + proton [cytosol] | several | - | ERR2221131.contigs.RAST.CDS.2350 or ERR2221131.contigs.RAST.CDS.1452 or ERR2221131.contigs.RAST.CDS.1479 | -
guanine transport in via proton symport | Guanine [extracellular space] + proton [extracellular space] -> Guanine [cytosol] + proton [cytosol] | several | - | - | -
H2O Transport via Diffusion | Water [extracellular space] <-> Water [cytosol] | several | - | - | -
Heme transport via ABC system | ATP [cytosol] + Water [cytosol] + Protoheme [extracellular space] -> ADP [cytosol] + proton [cytosol] + Protoheme [cytosol] + hydrogenphosphate [cytosol] | several | 3.6.3.41 | ERR2221131.contigs.RAST.CDS.63 and ERR2221131.contigs.RAST.CDS.64 and ERR2221131.contigs.RAST.CDS.65 | -
Mercury (Hg+2) ABC transporter | ATP [cytosol] + Water [cytosol] + Hg2+ [cytosol] -> ADP [cytosol] + proton [cytosol] + Hg2+ [extracellular space] + hydrogenphosphate [cytosol] | several | - | ERR2221131.contigs.RAST.CDS.1489 or ERR2221131.contigs.RAST.CDS.2693 | -
L-isoleucine reversible transport via proton symport | proton [extracellular space] + L-isoleucine [extracellular space] <-> proton [cytosol] + L-isoleucine [cytosol] | several | - | ERR2221131.contigs.RAST.CDS.1775 or ERR2221131.contigs.RAST.CDS.2412 | -
Transport of Inositol via Proton Symport | proton [extracellular space] + myo-inositol [extracellular space] <-> proton [cytosol] + myo-inositol [cytosol] | several | 2.6.1.42 | ERR2221131.contigs.RAST.CDS.234 | -
Inosine Transport in via Proton Symport, Reversible | proton [extracellular space] + Inosine [extracellular space] <-> proton [cytosol] + Inosine [cytosol] | several | - | ERR2221131.contigs.RAST.CDS.43 | -
L-leucine reversible transport via proton symport | proton [extracellular space] + L-leucine [extracellular space] <-> proton [cytosol] + L-leucine [cytosol] | several | - | ERR2221131.contigs.RAST.CDS.2412 or ERR2221131.contigs.RAST.CDS.1775 | -
L-Lactate Reversible Transport via Proton Symport | proton [extracellular space] + L-lactate [extracellular space] <-> proton [cytosol] + L-lactate [cytosol] | several | - | ERR2221131.contigs.RAST.CDS.239 or ERR2221131.contigs.RAST.CDS.917 | -
na1[c]/malate symporter | L-malate [extracellular space] + Sodium [extracellular space] <-> L-malate [cytosol] + Sodium [cytosol] | several | - | ERR2221131.contigs.RAST.CDS.1579 | -
L-malate reversible transport via proton symport | proton [extracellular space] + L-malate [extracellular space] <-> proton [cytosol] + L-malate [cytosol] | several | - | ERR2221131.contigs.RAST.CDS.1579 | -
maltose transport via ABC system | ATP [cytosol] + Water [cytosol] + Maltose [extracellular space] -> ADP [cytosol] + proton [cytosol] + Maltose [cytosol] + hydrogenphosphate [cytosol] | several | 3.6.3.19 | - | -
maltose transport via PEP:Pyr PTS | Maltose [extracellular space] + Phosphoenolpyruvate [cytosol] -> Maltose 6-phosphate [cytosol] + Pyruvate [cytosol] | several | - | (ERR2221131.contigs.RAST.CDS.920 or ERR2221131.contigs.RAST.CDS.2290) and ERR2221131.contigs.RAST.CDS.1192 and unknown gene and (ERR2221131.contigs.RAST.CDS.920 or ERR2221131.contigs.RAST.CDS.2290) | -
mannose transport via ABC transporter | ATP [cytosol] + Water [cytosol] + D-Mannose [extracellular space] -> ADP [cytosol] + proton [cytosol] + D-Mannose [cytosol] + hydrogenphosphate [cytosol] | several | - | - | -
D-mannose transport via PEP:Pyr PTS | D-Mannose [extracellular space] + Phosphoenolpyruvate [cytosol] -> D-Mannose 6-phosphate [cytosol] + Pyruvate [cytosol] | several | - | unknown gene and ERR2221131.contigs.RAST.CDS.940 and ERR2221131.contigs.RAST.CDS.940 and ERR2221131.contigs.RAST.CDS.940 and ERR2221131.contigs.RAST.CDS.1192 | -
Melibiose transport in via symport, reversible | proton [extracellular space] + Melibiose [extracellular space] <-> proton [cytosol] + Melibiose [cytosol] | several | - | ERR2221131.contigs.RAST.CDS.323 | -
L-methionyl-L-alanine transport via ABC system | ATP [cytosol] + Water [cytosol] + L-methionyl-L-alanine [extracellular space] -> ADP [cytosol] + proton [cytosol] + L-methionyl-L-alanine [cytosol] + hydrogenphosphate [cytosol] | several | - | ERR2221131.contigs.RAST.CDS.1106 or ERR2221131.contigs.RAST.CDS.1104 or ERR2221131.contigs.RAST.CDS.1105 or ERR2221131.contigs.RAST.CDS.299 or (ERR2221131.contigs.RAST.CDS.959 or ERR2221131.contigs.RAST.CDS.1107) | -
D-methionine transport via ABC system | ATP [cytosol] + Water [cytosol] + D-Methionine [extracellular space] -> ADP [cytosol] + proton [cytosol] + D-Methionine [cytosol] + hydrogenphosphate [cytosol] | several | - | unknown gene and ERR2221131.contigs.RAST.CDS.513 and (ERR2221131.contigs.RAST.CDS.937 or ERR2221131.contigs.RAST.CDS.514) | -
L-methionine S-oxide transport via ABC system | ATP [cytosol] + Water [cytosol] + L-Methionine Sulfoxide [extracellular space] -> ADP [cytosol] + proton [cytosol] + L-Methionine Sulfoxide [cytosol] + hydrogenphosphate [cytosol] | several | - | unknown gene and ERR2221131.contigs.RAST.CDS.513 and (ERR2221131.contigs.RAST.CDS.514 or ERR2221131.contigs.RAST.CDS.937) | -
L-methionine R-oxide transport via ABC system | ATP [cytosol] + Water [cytosol] + L-methionine-R-sulfoxide [extracellular space] -> ADP [cytosol] + proton [cytosol] + L-methionine-R-sulfoxide [cytosol] + hydrogenphosphate [cytosol] | several | - | unknown gene and ERR2221131.contigs.RAST.CDS.513 and (ERR2221131.contigs.RAST.CDS.514 or ERR2221131.contigs.RAST.CDS.937) | -
L-methionine transport via ABC system | ATP [cytosol] + Water [cytosol] + L-methionine [extracellular space] -> ADP [cytosol] + proton [cytosol] + L-methionine [cytosol] + hydrogenphosphate [cytosol] | several | - | (ERR2221131.contigs.RAST.CDS.514 or ERR2221131.contigs.RAST.CDS.937) and ERR2221131.contigs.RAST.CDS.513 and unknown gene | -
Menaquinone Secretion/ Uptake (Menaquinone 8) | Menaquinone 8 [cytosol] <-> Menaquinone 8 [extracellular space] | several | - | - | -
mannitol transport via PEP:Pyr PTS | D-Mannitol [extracellular space] + Phosphoenolpyruvate [cytosol] -> D-Mannitol 1-phosphate [cytosol] + Pyruvate [cytosol] | several | - | unknown gene and ERR2221131.contigs.RAST.CDS.1192 and ERR2221131.contigs.RAST.CDS.416 and ERR2221131.contigs.RAST.CDS.418 and ERR2221131.contigs.RAST.CDS.418 | -
manganese transport via ABC system | ATP [cytosol] + Water [cytosol] + Mn2+ [extracellular space] -> ADP [cytosol] + proton [cytosol] + Mn2+ [cytosol] + hydrogenphosphate [cytosol] | several | 3.6.3.35 | unknown gene and (ERR2221131.contigs.RAST.CDS.2251 or ERR2221131.contigs.RAST.CDS.2615) and ERR2221131.contigs.RAST.CDS.2253 and (ERR2221131.contigs.RAST.CDS.2252 or ERR2221131.contigs.RAST.CDS.2614) | -
manganese transport in via proton symport | proton [extracellular space] + Mn2+ [extracellular space] -> proton [cytosol] + Mn2+ [cytosol] | several | - | ERR2221131.contigs.RAST.CDS.1213 or ERR2221131.contigs.RAST.CDS.2358 | -
Menaquinone 7 secretion | Menaquinone 7 [cytosol] -> Menaquinone 7 [extracellular space] | several | - | - | -
Nicotinic acid transport by proton symport reversible | proton [cytosol] + Nicotinate [cytosol] <-> proton [extracellular space] + Nicotinate [extracellular space] | several | - | - | -
sodium transport out via proton antiport | proton [extracellular space] + Sodium [cytosol] -> proton [cytosol] + Sodium [extracellular space] | several | - | ERR2221131.contigs.RAST.CDS.1581 or (ERR2221131.contigs.RAST.CDS.774 or ERR2221131.contigs.RAST.CDS.1654 or ERR2221131.contigs.RAST.CDS.1121 or ERR2221131.contigs.RAST.CDS.2254) or ((ERR2221131.contigs.RAST.CDS.1519 or ERR2221131.contigs.RAST.CDS.683) and (ERR2221131.contigs.RAST.CDS.1121 or ERR2221131.contigs.RAST.CDS.2254 or ERR2221131.contigs.RAST.CDS.1654 or ERR2221131.contigs.RAST.CDS.774)) | -
Transport of Ammonium ion | Ammonium [extracellular space] <-> Ammonium [cytosol] | several | 3.2.1.18 | - | -
nitrite transport in via proton symport, reversible | proton [extracellular space] + Nitrite [extracellular space] <-> proton [cytosol] + Nitrite [cytosol] | several | - | (ERR2221131.contigs.RAST.CDS.705 or ERR2221131.contigs.RAST.CDS.1679) or ERR2221131.contigs.RAST.CDS.208 | -
nitrate transport in via proton symport | proton [extracellular space] + Nitrate [extracellular space] -> proton [cytosol] + Nitrate [cytosol] | several | - | ERR2221131.contigs.RAST.CDS.208 | -
O2 transport in via diffusion | O2 [extracellular space] -> O2 [cytosol] | several | - | - | -
Octadecanoate transport via proton symport | proton [extracellular space] + octadecanoate (n-C18:0) [extracellular space] -> proton [cytosol] + octadecanoate (n-C18:0) [cytosol] | several | - | - | -
Oxalate secretion by diffusion | oxalate(2-) [cytosol] -> oxalate(2-) [extracellular space] | several | - | - | -
Lead (Pb+2) ABC transporter | ATP [cytosol] + Water [cytosol] + Lead [cytosol] -> ADP [cytosol] + proton [cytosol] + Lead [extracellular space] + hydrogenphosphate [cytosol] | several | - | ERR2221131.contigs.RAST.CDS.1489 or ERR2221131.contigs.RAST.CDS.2693 | -
phosphate transport via ABC system | ATP [cytosol] + Water [cytosol] + hydrogenphosphate [extracellular space] -> ADP [cytosol] + proton [cytosol] + 2 hydrogenphosphate [cytosol] | several | 3.6.3.27 | ERR2221131.contigs.RAST.CDS.1794 and ERR2221131.contigs.RAST.CDS.1795 and ERR2221131.contigs.RAST.CDS.1796 and ERR2221131.contigs.RAST.CDS.1793 | -
PIt6b irreversible | proton [extracellular space] + hydrogenphosphate [extracellular space] -> proton [cytosol] + hydrogenphosphate [cytosol] | several | - | ERR2221131.contigs.RAST.CDS.2222 | -
PIt7ir | 3 Sodium [extracellular space] + hydrogenphosphate [extracellular space] -> 3 Sodium [cytosol] + hydrogenphosphate [cytosol] | several | - | ERR2221131.contigs.RAST.CDS.220 | -
Diphosphate export via proton symport | proton [cytosol] + Diphosphate [cytosol] -> proton [extracellular space] + Diphosphate [extracellular space] | several | - | ERR2221131.contigs.RAST.CDS.2222 | -
Transport of Proline via Pat4 | L-proline [extracellular space] <-> L-proline [cytosol] | several | - | ERR2221131.contigs.RAST.CDS.904 or ERR2221131.contigs.RAST.CDS.2307 | -
L proline transport in via proton symport | proton [extracellular space] + L-proline [extracellular space] -> proton [cytosol] + L-proline [cytosol] | several | - | ERR2221131.contigs.RAST.CDS.2307 or ERR2221131.contigs.RAST.CDS.904 | -
Na+/Proline-L Symporter | Sodium [extracellular space] + L-proline [extracellular space] -> Sodium [cytosol] + L-proline [cytosol] | several | - | ERR2221131.contigs.RAST.CDS.803 or ERR2221131.contigs.RAST.CDS.1583 | -
Putrescine-ABC transport | ATP [cytosol] + Water [cytosol] + Putrescine [extracellular space] -> ADP [cytosol] + proton [cytosol] + hydrogenphosphate [cytosol] + Putrescine [cytosol] | several | 3.6.3.31 | unknown genes and ERR2221131.contigs.RAST.CDS.1210 and unknown gene and ERR2221131.contigs.RAST.CDS.1209 and ERR2221131.contigs.RAST.CDS.1208 and ERR2221131.contigs.RAST.CDS.1211 | -
riboflavin transport in via proton symport reversible | proton [extracellular space] + Riboflavin [extracellular space] <-> proton [cytosol] + Riboflavin [cytosol] | several | - | ERR2221131.contigs.RAST.CDS.1697 | -
salicin transport via PEP:Pyr PTS | Phosphoenolpyruvate [cytosol] + Salicin [extracellular space] -> Pyruvate [cytosol] + Salicin 6-phosphate [cytosol] | several | - | ERR2221131.contigs.RAST.CDS.1192 and ERR2221131.contigs.RAST.CDS.1677 and unknown gene and ERR2221131.contigs.RAST.CDS.1677 and ERR2221131.contigs.RAST.CDS.1677 | -
D sorbitol transport via PEPPyr PTS | Phosphoenolpyruvate [cytosol] + D-glucitol [extracellular space] -> Pyruvate [cytosol] + D-Sorbitol 6-phosphate [cytosol] | several | - | ERR2221131.contigs.RAST.CDS.2731 and ERR2221131.contigs.RAST.CDS.1192 and unknown gene and ERR2221131.contigs.RAST.CDS.2730 and ERR2221131.contigs.RAST.CDS.2729 | -
L-serine reversible transport via proton symport | proton [extracellular space] + L-serine [extracellular space] <-> proton [cytosol] + L-serine [cytosol] | several | - | ERR2221131.contigs.RAST.CDS.2350 or ERR2221131.contigs.RAST.CDS.1452 or ERR2221131.contigs.RAST.CDS.1479 | -
Siroheme transport via ABC system | ATP [cytosol] + Water [cytosol] + Siroheme [extracellular space] -> ADP [cytosol] + proton [cytosol] + hydrogenphosphate [cytosol] + Siroheme [cytosol] | several | - | - | -
sulfate transport in via proton symport | proton [extracellular space] + sulfate [extracellular space] <-> proton [cytosol] + sulfate [cytosol] | several | - | ERR2221131.contigs.RAST.CDS.1490 or ERR2221131.contigs.RAST.CDS.719 or ERR2221131.contigs.RAST.CDS.2765 | -
spermidine transport via ABC system | ATP [cytosol] + Water [cytosol] + Spermidine [extracellular space] -> ADP [cytosol] + proton [cytosol] + hydrogenphosphate [cytosol] + Spermidine [cytosol] | several | 3.6.3.31 | ERR2221131.contigs.RAST.CDS.1211 and ERR2221131.contigs.RAST.CDS.1208 and ERR2221131.contigs.RAST.CDS.1210 and unknown genes and ERR2221131.contigs.RAST.CDS.1209 | -
succinate transport via proton symport | proton [extracellular space] + Succinate [extracellular space] <-> proton [cytosol] + Succinate [cytosol] | several | - | - | -
sucrose transport via PEP:Pyr PTS | Phosphoenolpyruvate [cytosol] + Sucrose [extracellular space] -> Pyruvate [cytosol] + Sucrose 6-phosphate [cytosol] | several | 2.7.1.69 | unknown gene and ERR2221131.contigs.RAST.CDS.216 and ERR2221131.contigs.RAST.CDS.1192 and ERR2221131.contigs.RAST.CDS.216 | -
Thymidine Transport in via Proton Symport Reversible | proton [extracellular space] + Thymidine [extracellular space] <-> proton [cytosol] + Thymidine [cytosol] | several | - | ERR2221131.contigs.RAST.CDS.43 | -
Thymidine Transport in via Sodium Symport | Sodium [extracellular space] + Thymidine [extracellular space] -> Sodium [cytosol] + Thymidine [cytosol] | several | - | ERR2221131.contigs.RAST.CDS.922 | -
thiamine transport via ABC system | ATP [cytosol] + Water [cytosol] + Thiamin [extracellular space] -> ADP [cytosol] + proton [cytosol] + hydrogenphosphate [cytosol] + Thiamin [cytosol] | several | - | unknown gene and ERR2221131.contigs.RAST.CDS.1185 and ERR2221131.contigs.RAST.CDS.1184 | -
trehalose transport via PEP:Pyr PTS | Phosphoenolpyruvate [cytosol] + Trehalose [extracellular space] -> Pyruvate [cytosol] + alpha,alpha-Trehalose 6-phosphate [cytosol] | several | 2.7.1.69 | ERR2221131.contigs.RAST.CDS.90 and ERR2221131.contigs.RAST.CDS.1192 and ERR2221131.contigs.RAST.CDS.90 and unknown gene | -
Tetradecanoate transport via proton symport | proton [extracellular space] + tetradecanoate (n-C14:0) [extracellular space] -> proton [cytosol] + tetradecanoate (n-C14:0) [cytosol] | several | - | - | -
uracil transport in via proton symport | proton [extracellular space] + uracil [extracellular space] -> proton [cytosol] + uracil [cytosol] | several | - | ERR2221131.contigs.RAST.CDS.2001 | -
Urea Transport via Facilitate Diffusion | Urea [extracellular space] <-> Urea [cytosol] | several | - | ERR2221131.contigs.RAST.CDS.958 | -
Uridine Transport in via Proton Symport Reversible | proton [extracellular space] + Uridine [extracellular space] <-> proton [cytosol] + Uridine [cytosol] | several | - | ERR2221131.contigs.RAST.CDS.43 | -
Uridine Transport in via Sodium Symport | Sodium [extracellular space] + Uridine [extracellular space] -> Sodium [cytosol] + Uridine [cytosol] | several | - | ERR2221131.contigs.RAST.CDS.922 | -
L-valine reversible transport via proton symport | proton [extracellular space] + L-valine [extracellular space] <-> proton [cytosol] + L-valine [cytosol] | several | - | ERR2221131.contigs.RAST.CDS.1775 or ERR2221131.contigs.RAST.CDS.2412 | -
xanthine transport in via proton symport | proton [extracellular space] + Xanthine [extracellular space] -> proton [cytosol] + Xanthine [cytosol] | several | - | ERR2221131.contigs.RAST.CDS.2460 | -
D-xylose transport via ABC system | ATP [cytosol] + Water [cytosol] + aldehydo-D-xylose [extracellular space] -> ADP [cytosol] + proton [cytosol] + hydrogenphosphate [cytosol] + aldehydo-D-xylose [cytosol] | several | - | - | -
D-Xylose Reversible Transport | aldehydo-D-xylose [extracellular space] <-> aldehydo-D-xylose [cytosol] | several | - | ERR2221131.contigs.RAST.CDS.375 or (unknown gene and ERR2221131.contigs.RAST.CDS.389) | -
zinc transport via ABC system | ATP [cytosol] + Water [cytosol] + Zinc [extracellular space] -> ADP [cytosol] + proton [cytosol] + hydrogenphosphate [cytosol] + Zinc [cytosol] | several | 3.6.3.5 | ERR2221131.contigs.RAST.CDS.1322 and ERR2221131.contigs.RAST.CDS.1321 and (ERR2221131.contigs.RAST.CDS.1572 or ERR2221131.contigs.RAST.CDS.2613) | -
Major Facilitator (Mfs) Tcdb:2.A.18.6.3 | L-glutamate [extracellular space] + Sodium [extracellular space] -> L-glutamate [cytosol] + Sodium [cytosol] | several | - | ERR2221131.contigs.RAST.CDS.1086 or ERR2221131.contigs.RAST.CDS.137 | -
Y+Lat2 Utilized Transport | L-arginine [extracellular space] + Ornithine [cytosol] <-> L-arginine [cytosol] + Ornithine [extracellular space] | several | - | ERR2221131.contigs.RAST.CDS.2560 | -
Major Facilitator(MFS) TCDB:2.A.1.14.6 | Chloride [extracellular space] <-> Chloride [cytosol] | several | - | - | -
Copper transport via ABC system | ATP [cytosol] + Cu2+ [extracellular space] + Water [cytosol] -> ADP [cytosol] + Cu2+ [cytosol] + proton [cytosol] + hydrogenphosphate [cytosol] | several | 3.6.3.4 | ERR2221131.contigs.RAST.CDS.2693 or ERR2221131.contigs.RAST.CDS.1489 | -
Copper export via ATPase | ATP [cytosol] + Cu2+ [cytosol] + Water [cytosol] -> ADP [cytosol] + Cu2+ [extracellular space] + proton [cytosol] + hydrogenphosphate [cytosol] | several | 3.6.3, 3.6.3.4 | ERR2221131.contigs.RAST.CDS.1489 or ERR2221131.contigs.RAST.CDS.2693 | -
potassium transport via uniport reversible (facilitated diffusion) | potassium [extracellular space] <-> potassium [cytosol] | several | - | - | -
potassium proton antiporter irreversible | proton [extracellular space] + potassium [cytosol] -> proton [cytosol] + potassium [extracellular space] | several | - | ERR2221131.contigs.RAST.CDS.2493 or ERR2221131.contigs.RAST.CDS.1196 | -
ammonium transport out via K+ antiport | potassium [cytosol] + Ammonium [extracellular space] -> potassium [extracellular space] + Ammonium [cytosol] | several | - | ERR2221131.contigs.RAST.CDS.84 | -
L-lysine reversible transport via proton symport | proton [extracellular space] + L-lysine [extracellular space] <-> proton [cytosol] + L-lysine [cytosol] | several | - | ERR2221131.contigs.RAST.CDS.1439 | -
L-lysine transport out via proton antiport (cytoplasm to extracellular) | proton [extracellular space] + L-lysine [cytosol] -> proton [cytosol] + L-lysine [extracellular space] | several | - | ERR2221131.contigs.RAST.CDS.2203 | -
magnesium transport via ABC system | ATP [cytosol] + Water [cytosol] + magnesium [extracellular space] -> ADP [cytosol] + proton [cytosol] + magnesium [cytosol] + hydrogenphosphate [cytosol] | several | 3.6.3.2 | - | -
magnesium transport in/out via permease (no H+) | magnesium [cytosol] <-> magnesium [extracellular space] | several | - | ERR2221131.contigs.RAST.CDS.139 or ERR2221131.contigs.RAST.CDS.217 | -
D-ribose transport out via ABC system | ATP [cytosol] + Water [cytosol] + D-ribose [cytosol] -> ADP [cytosol] + proton [cytosol] + hydrogenphosphate [cytosol] + D-ribose [extracellular space] | several | - | ERR2221131.contigs.RAST.CDS.1826 and ERR2221131.contigs.RAST.CDS.1823 and ERR2221131.contigs.RAST.CDS.1825 and ERR2221131.contigs.RAST.CDS.1824 | -
D-ribose transport via ABC system | ATP [cytosol] + Water [cytosol] + D-ribose [extracellular space] -> ADP [cytosol] + proton [cytosol] + hydrogenphosphate [cytosol] + D-ribose [cytosol] | several | 3.6.3.17 | ERR2221131.contigs.RAST.CDS.1823 and ERR2221131.contigs.RAST.CDS.1824 and ERR2221131.contigs.RAST.CDS.1825 and ERR2221131.contigs.RAST.CDS.1826 | -